# Mismatch repair - Tatumella citrea
KEGG pathway tci03430
Organism: Tatumella citrea (Prokaryotes > Bacteria > Enterobacteria > Tatumella)
The steps and any description are KEGG's general ones. This genome's genes are matched to them by orthology.
Class: Genetic Information Processing > Replication and repair

DNA mismatch repair (MMR) is a highly conserved biological pathway that plays a key role in maintaining genomic stability. MMR corrects DNA mismatches generated during DNA replication, thereby preventing mutations from becoming permanent in dividing cells. MMR also suppresses homologous recombination and was recently shown to play a role in DNA damage signaling. Defects in MMR are associated with genome-wide instability, predisposition to certain types of cancer including HNPCC, resistance to certain chemotherapeutic agents, and abnormalities in meiosis and sterility in mammalian systems. The Escherichia coli MMR pathway has been extensively studied and is well characterized. In E. coli, the mismatch-activated MutS-MutL-ATP complex licenses MutH to incise the nearest unmethylated GATC sequence. UvrD and an exonuclease generate a gap. This gap is filled by pol III and DNA ligase. The GATC sites are then methylated by Dam. Several human MMR proteins have been identified based on their homology to E. coli MMR proteins. These include human homologs of MutS and MutL. Although E. coli MutS and MutL proteins are homodimers, human MutS and MutL homologs are heterodimers. The role of hemimethylated dGATC sites as a signal for strand discrimination is not conserved from E. coli to human. Human MMR is presumed to be nick-directed in vivo, and is thought to discriminate daughter and template strands using a strand-specific nick.

Genes
* A7K98_04855: DNA mismatch repair protein MutS [K03555]
* A7K98_17170: DNA mismatch repair protein MutL [K03572]
* A7K98_04465: DNA mismatch repair endonuclease MutH [K03573]
* A7K98_18675: DNA helicase II [K03657; EC 5.6.2.4]
* A7K98_13040: exodeoxyribonuclease I [K01141; EC 3.1.11.1]
* A7K98_14790: exodeoxyribonuclease VII large subunit [K03601; EC 3.1.11.6]
* A7K98_05265: exodeoxyribonuclease VII small subunit [K03602; EC 3.1.11.6]
* A7K98_10685: DNA polymerase III subunit epsilon [K10857; EC 3.1.11.-]
* A7K98_04210: single-stranded-DNA-specific exonuclease RecJ [K07462; EC 3.1.-.-]
* A7K98_12980: single-stranded DNA-binding protein [K03111]
* A7K98_18050: ssDNA-binding protein [K03111]
* dnaE (A7K98_15835): DNA polymerase III subunit alpha [K02337; EC 2.7.7.7]
* A7K98_00010: DNA polymerase III subunit beta [K02338; EC 2.7.7.7]
* A7K98_05495: DNA polymerase III subunit gamma/tau [K02343; EC 2.7.7.7]
* A7K98_05970: DNA polymerase III subunit delta [K02340; EC 2.7.7.7]
* A7K98_07590: DNA polymerase III subunit delta' [K02341; EC 2.7.7.7]
* A7K98_15290: DNA polymerase III subunit epsilon [K02342; EC 2.7.7.7]
* A7K98_10680: DNA polymerase III subunit theta [K02345; EC 2.7.7.7]
* A7K98_01505: DNA polymerase III subunit chi [K02339; EC 2.7.7.7]
* A7K98_16635: DNA polymerase III subunit psi [K02344; EC 2.7.7.7]
* A7K98_20920: DNA ligase B [K01972; EC 6.5.1.2]
* ligA (A7K98_14335): DNA ligase (NAD(+)) LigA [K01972; EC 6.5.1.2]
* A7K98_00390: DNA adenine methylase [K06223; EC 2.1.1.72]
